# Nicotinate and nicotinamide metabolism - Suttonella sp. R2A3
KEGG pathway sutr00760
Organism: Suttonella sp. R2A3 (Prokaryotes > Bacteria > other Gammaproteobacteria > Suttonella)
The steps and any description are KEGG's general ones. This genome's genes are matched to them by orthology.
Class: Metabolism > Metabolism of cofactors and vitamins

## Reactions
Nicotinate D-ribonucleotide <=> Deamino-NAD+. ATP + Nicotinate D-ribonucleotide <=> Diphosphate + Deamino-NAD+ (R03005, EC 2.7.7.1). Catalysed by bifunctional NMN adenylyltransferase/nudix hydrolase: L0B52_02435.
Deamino-NAD+ => NAD+. ATP + Deamino-NAD+ + Ammonia <=> AMP + Diphosphate + NAD+ (R00189, EC 6.3.1.5). Catalysed by NAD+ synthase: nadE (L0B52_08365).
Succinate semialdehyde => Succinate. Succinate semialdehyde + NAD+ + H2O <=> Succinate + NADH + H+ (R00713, EC 1.2.1.16). Catalysed by succinate-semialdehyde dehydrogenase / glutarate-semialdehyde dehydrogenase: L0B52_05360, L0B52_07895.
Succinate semialdehyde => Succinate. Succinate semialdehyde + NADP+ + H2O <=> Succinate + NADPH + H+ (R00714, EC 1.2.1.16, 1.2.1.79). Catalysed by succinate-semialdehyde dehydrogenase / glutarate-semialdehyde dehydrogenase: L0B52_05360, L0B52_07895.
Nicotinate D-ribonucleotide <=> Nicotinate. Nicotinate D-ribonucleotide + Diphosphate + ADP + Orthophosphate <=> Nicotinate + 5-Phospho-alpha-D-ribose 1-diphosphate + ATP + H2O + H+ (R01724, EC 6.3.4.21). Catalysed by nicotinate phosphoribosyltransferase: L0B52_00155.
Nicotinate D-ribonucleotide => Nicotinate D-ribonucleoside. Nicotinate D-ribonucleotide + H2O <=> Nicotinate D-ribonucleoside + Orthophosphate (R03346, EC 3.1.3.5). Catalysed by 5'/3'-nucleotidase: surE (L0B52_00875).
Nicotinate D-ribonucleoside <=> Nicotinate. Nicotinate D-ribonucleoside + Orthophosphate <=> Nicotinate + alpha-D-Ribose 1-phosphate + H+ (R02295, EC 2.4.2.1). Catalysed by purine-nucleoside phosphorylase: deoD (L0B52_08530).
Nicotinamide => Nicotinate. Nicotinamide + H2O <=> Nicotinate + Ammonia (R01268, EC 3.5.1.19). Catalysed by nicotinamidase/pyrazinamidase: pncA (L0B52_03320).
Nicotinamide D-ribonucleotide <=> NAD+. ATP + Nicotinamide D-ribonucleotide <=> Diphosphate + NAD+ (R00137, EC 2.7.7.1). Catalysed by bifunctional NMN adenylyltransferase/nudix hydrolase: L0B52_02435.
NAD+ => NADP+. ATP + NAD+ <=> ADP + NADP+ (R00104, EC 2.7.1.23). Catalysed by NAD+ kinase: L0B52_02010.
NAD+ => Nicotinamide. NAD+ + Histone N6-acetyl-L-lysine + H2O <=> Nicotinamide + Histone-L-lysine + O-Acetyl-ADP-ribose + H+ (R10633, EC 2.3.1.286). Catalysed by NAD-dependent protein deacetylase/lipoamidase: cobB (L0B52_03230).
NAD+ => Nicotinamide. NAD+ + Protein N6-acetyl-L-lysine + H2O <=> Nicotinamide + Protein lysine + O-Acetyl-ADP-ribose + H+ (R10634, EC 2.3.1.286). Catalysed by NAD-dependent protein deacetylase/lipoamidase: cobB.
NAD+ <=> NADP+. NADPH + NAD+ + H+ <=> NADP+ + NADH + H+ (R13176, EC 7.1.1.1). Catalysed by proton-translocating NAD(P)+ transhydrogenase subunit alpha: L0B52_06730, L0B52_06735; proton-translocating NAD(P)+ transhydrogenase subunit beta: L0B52_06725.
Nicotinamide D-ribonucleotide => Nicotinamide-beta-riboside. Nicotinamide D-ribonucleotide + H2O <=> Nicotinamide-beta-riboside + Orthophosphate (R02323, EC 3.1.3.5). Catalysed by 5'/3'-nucleotidase: surE.
Nicotinamide-beta-riboside <=> Nicotinamide. Nicotinamide-beta-riboside + Orthophosphate <=> Nicotinamide + alpha-D-Ribose 1-phosphate (R02294, EC 2.4.2.1). Catalysed by purine-nucleoside phosphorylase: deoD.
